ADP-L-glycero-beta-D-manno-heptose biosynthesis in Nannocystis exedens

Class: Nucleotide-sugar biosynthesis. Proteins placed by automatic annotation (unreviewed entries).

Sub-pathway: ADP-L-glycero-beta-D-manno-heptose from D-glycero-beta-D-manno-heptose 7-phosphate
Step 1 of 4: D-glycero-beta-D-manno-heptose-7-phosphate kinase (EC 2.7.1.167); D-glycero-beta-D-manno-heptose 1-phosphate adenylyltransferase (EC 2.7.7.70). Genes: hldE (SAMN02745121_08614, A0A1I2ICC4)
  D-glycero-beta-D-manno-heptose 7-phosphate + ATP = D-glycero-beta-D-manno-heptose 1,7-bisphosphate + ADP + H(+) [RHEA:27473]
  D-glycero-beta-D-manno-heptose 1-phosphate + ATP + H(+) = ADP-D-glycero-beta-D-manno-heptose + diphosphate [RHEA:27465]
